Organism: Fragaria vesca subsp. Vesca
Source: Fvesca_vescaCyc enzyme list, placed on PMN pathways by enzyme name (computationally predicted pathway/genome database)

Reaction steps:
1. ammonium + L-glutamate + ATP => H+ + L-glutamine + ADP + phosphate (EC 6.3.1.2)
   enzyme: glutamine synthetase, encoded by FvH4_3g32400, FvH4_4g14190, FvH4_4g36850, FvH4_5g17650, FvH4_6g16930, FvH4_1g30220
2. 2-oxoglutarate + L-glutamine + 2 reduced ferredoxin [iron-sulfur] cluster + 2 H+ => 2 L-glutamate + 2 oxidized ferredoxin [iron-sulfur] cluster (EC 1.4.7.1)
   enzyme: glutamate synthase (ferredoxin), encoded by FvH4_6g25460
3. L-glutamine + 2-oxoglutarate + NADH + H+ => 2 L-glutamate + NAD+ (EC 1.4.1.14)
   enzyme: glutamate synthase, encoded by FvH4_7g31770, FvH4_6g13650

Genes (9): FvH4_3g32400, FvH4_4g14190, FvH4_4g36850, FvH4_5g17650, FvH4_6g16930, FvH4_1g30220, FvH4_6g25460, FvH4_7g31770, FvH4_6g13650

Pathway name: superpathway of ammonia assimilation (plants)

Identifier: PWY-3282
Synonyms: GS/GOGAT pathway
Pathway class: Ammonia Assimilation
Sub-pathways: ammonia assimilation cycle II; ammonia assimilation cycle I
Evidence in the reference record: curator inference

Summary (from the reference record of this pathway):
The primary nitrogen assimilation routes in photosynthetic eukaryotes and prokaryotes are nitrogen fixation, nitrate assimilation, and ammonia assimilation. Ammonia is liberated by photorespiration, protein and amino acid metabolism, and the breakdown of nitrogen transport compounds. The rate of ammonia generation during photorespiration is about 10 times the rate of nitrate assimilation. The ammonia released from photorespiration is immediately re-assimilated via the ammonia assimilation cycle. The net result of this cycle is the conversion of one molecule of ammonia to one molecule of glutamate at the expense of one ATP molecule. The pathway includes two steps catalyzed by glutamine synthetase (GS) and glutamate synthase (also known as glutamine oxoglutarate aminotansferase or GOGAT), and thus is often referred to as the GS/GOGAT pathway. Two types of GOGAT are known in photosynthetic organisms - NADH-dependent, and ferredoxin-dependent. NADH-GOGAT is found in the nucleus of vascular plants, fungi, and diatoms. The ferredoxin-dependent enzyme is only found in Cyanobacteria and photosynthetic eukaryotes. Plants possess both enzymes. An NADPH-dependent version of GOGAT is found in non-photosynthetic bacteria and archaea (see ammonia assimilation cycle III).
